trehalose biosynthesis I

Organism: Capsella grandiflora
Source: CgrandifloraCyc enzyme list, placed on PMN pathways by enzyme name (computationally predicted pathway/genome database)

Reaction steps:
1. UDP-α-D-glucose + D-glucopyranose 6-phosphate => α,α-trehalose 6-phosphate + UDP + H+ (EC 2.4.1.15; TREHALOSE6PSYN-RXN)
   enzyme: trehalose-6-phosphate synthase, encoded by Cagra.0824s0067, Cagra.1777s0042, Cagra.1671s0268, Cagra.1361s0004, Cagra.0570s0012, Cagra.0389s0006, Cagra.0605s0033, Cagra.9559s0005, Cagra.7254s0015, Cagra.3356s0069
2. α,α-trehalose 6-phosphate + H2O => α,α-trehalose + phosphate (EC 3.1.3.12; TREHALOSEPHOSPHA-RXN)
   enzyme: trehalose-6-phosphate phosphatase, encoded by Cagra.0917s0072, Cagra.1085s0048, Cagra.2374s0070, Cagra.3782s0011, Cagra.0683s0003, Cagra.10421s0005, Cagra.0114s0079, Cagra.11485s0001, Cagra.0096s0028, Cagra.7254s0015, Cagra.1393s0006

Genes (20): Cagra.0824s0067, Cagra.1777s0042, Cagra.1671s0268, Cagra.1361s0004, Cagra.0570s0012, Cagra.0389s0006, Cagra.0605s0033, Cagra.9559s0005, Cagra.7254s0015, Cagra.3356s0069, Cagra.0917s0072, Cagra.1085s0048, Cagra.2374s0070, Cagra.3782s0011, Cagra.0683s0003, Cagra.10421s0005, Cagra.0114s0079, Cagra.11485s0001, Cagra.0096s0028, Cagra.1393s0006

Identifier: TRESYN-PWY
Synonyms: trehalose biosynthesis
Pathway class: Trehalose Biosynthesis
Linked pathways: α,α-trehalose -> trehalose degradation II (cytosolic)
Evidence in the reference record: experimental

Summary (from the reference record of this pathway):
General Information: α,α-trehalose is a disaccharide widespread among microorganisms and invertebrates [PMID 4377836], where it plays a role in stress protection, particularly with regard to desiccation, freezing, and heat stress [PMID 2256682, 9302019]. Until recently, it was thought that plants did not produce trehalose. However, using GC-MS and NMR analysis, trehalose was shown to be produced in Arabidopsis [PMID 11520870]. In fact, an Arabidopsis mutant with a T-DNA insertion disrupting AtTPS1 is embryo lethal, indicating that trehalose synthesis plays an essential role in plants [PMID 11851922]. The biosynthesis pathway is the same for all species and comprises two steps: the formation of α,α-trehalose 6-phosphate from glucose and glucose 6-phosphate by a trehalose-6-phosphate synthase (TPS) and the conversion of this compound into trehalose by a trehalose-phosphatase (TPP). In Arabidopsis, a large number of genes were shown to be structurally related to both TPSs and TPPs [PMID 11701378], however, only a handful have been shown so far to possess those activities [PMID 11520870].
